Histidine metabolism in Microbacterium aurum KACC 15219
Subsystem of EMBL GEMs Microbacterium aurum KACC 15219, a genome-scale metabolic model of Microbacterium aurum KACC 15219. It holds 14 reactions and 14 genes.
The model file names no subsystems; reactions are grouped by the subsystem or pathway that their identifiers have in BiGG, VMH, KEGG or MetaCyc, so a group may be only a fragment of its pathway.

- Allantoate + H2O <-> (-)-Ureidoglycolate + Urea in the cytosol. Allantoate amidinohydrolase  reversible (EC 3.5.3.4), no gene assigned.
- ATP + Alpha-D-Ribose 5-phosphate <-> AMP + H+ + 5-Phospho-alpha-D-ribose 1-diphosphate in the cytosol. Phosphoribosylpyrophosphate synthetase (EC 2.7.6.1), encoded by BOH66_RS06825 [WP_076690320_1].
- ATP + 5-Phospho-alpha-D-ribose 1-diphosphate -> Diphosphate + 1-(5-Phosphoribosyl)-ATP in the cytosol. ATP phosphoribosyltransferase (EC 2.4.2.17), encoded by hisG [WP_076692207_1].
- H2O + 1-(5-Phosphoribosyl)-ATP -> H+ + Diphosphate + 1-(5-Phosphoribosyl)-AMP in the cytosol. Phosphoribosyl-ATP pyrophosphatase (EC 3.6.1.31), encoded by BOH66_RS10200 [WP_076690879_1].
- H2O + 1-(5-Phosphoribosyl)-AMP -> 1-(5-Phosphoribosyl)-5-[(5-phosphoribosylamino)methylideneamino]imidazole-4-carboxamide in the cytosol. Phosphoribosyl-AMP cyclohydrolase (EC 3.5.4.19), encoded by hisI [WP_084202003_1].
- 1-(5-Phosphoribosyl)-5-[(5-phosphoribosylamino)methylideneamino]imidazole-4-carboxamide <-> 5-[(5-phospho-1-deoxyribulos-1-ylamino)methylideneamino]-1-(5-phosphoribosyl)imidazole-4-carboxamide in the cytosol. 1-(5-phosphoribosyl)-5-[(5-phosphoribosylamino)methylideneamino)imidazole-4-carboxamide isomerase (EC 5.3.1.16), encoded by priA [WP_076691220_1].
- L-Glutamine + 5-[(5-phospho-1-deoxyribulos-1-ylamino)methylideneamino]-1-(5-phosphoribosyl)imidazole-4-carboxamide -> 5-Amino-1-(5-Phospho-D-ribosyl)imidazole-4-carboxamide + D-erythro-1-(Imidazol-4-yl)glycerol 3-phosphate + L-Glutamate + H+ in the cytosol. Imidazole-glycerol-3-phosphate synthase (EC 4.1.3.-), encoded by hisF [WP_076690880_1].
- D-erythro-1-(Imidazol-4-yl)glycerol 3-phosphate -> H2O + 3-(Imidazol-4-yl)-2-oxopropyl phosphate in the cytosol. Imidazoleglycerol-phosphate dehydratase (EC 4.2.1.19), encoded by hisB [WP_076691222_1].
- L-Glutamate + 3-(Imidazol-4-yl)-2-oxopropyl phosphate -> 2-Oxoglutarate + L-Histidinol phosphate in the cytosol. Histidinol-phosphate transaminase (EC 2.6.1.9), encoded by BOH66_RS00875 [WP_076688431_1] or BOH66_RS11710 [WP_076691223_1].
- H2O + L-Histidinol phosphate -> L-Histidinol + Phosphate in the cytosol. Histidinol-phosphatase (EC 3.1.3.15), encoded by BOH66_RS08040 [WP_076690512_1].
- H2O + L-Histidinol + 2 NAD+ -> 3 H+ + L-Histidine + 2 NADH in the cytosol. Histidinol dehydrogenase (EC 1.1.1.23), encoded by hisD [WP_076691019_1].
- L-Histidine -> Ammonium + Urocanate in the cytosol. Histidase r (EC 4.3.1.3), encoded by hutH [WP_076690192_1].
- H2O + Urocanate -> 4-Imidazolone-5-propanoate in the cytosol. Urocanase (EC 4.2.1.49), encoded by WP_076692124.1.
- H2O + 4-Imidazolone-5-propanoate -> H+ + N-Formimidoyl-L-glutamate in the cytosol. Imidazolonepropionase (EC 3.5.2.7), encoded by hutI [WP_076690193_1].